# Integrated stress response (ISR) signaling pathway - Malaciobacter pacificus
KEGG pathway apai04156
Organism: Malaciobacter pacificus (Prokaryotes > Bacteria > Campylobacterota > Malaciobacter)
Derived from the reference map by orthology, which does not show that the pathway is active here.
Class: Cellular Processes > Cell growth and death

Genes
* htpG (APAC_0925): chaperone protein HtpG [K04079]
* APAC_1401: tRNA-Met [K14230]
* APAC_1402: tRNA-Met [K14230]
* APAC_1788: tRNA-Met [K14230]
* APAC_1789: tRNA-Met [K14230]
* APAC_1831: tRNA-Met [K14230]
* dnaK (APAC_2429): DnaK system heat shock chaperone [K04043]
* groEL (APAC_0473): 60 kD chaperonin (cpn60) [K04077; EC 5.6.1.7]
